Pathway: Glycosaminoglycan biosynthesis - keratan sulfate - Marmota marmota marmota (Alpine marmot)
KEGG pathway mmma00533
Organism: Marmota marmota marmota (Alpine marmot) (Eukaryotes > Animals > Mammals > Rodents)
The steps and any description are KEGG's general ones. This genome's genes are matched to them by orthology.
Class: Metabolism > Glycan biosynthesis and metabolism

Keratan sulfate (KS) is a glycosaminoglycan with the basic disaccharide unit of N-acetyllactosamine, Gal(b1-4)GlcNAc(b1-3), with sulfate esters at C-6 of GlcNAc and Gal residues. There are two types of KS distinguished by the protein linkage: type I for N-linked via the N-glycan core structure and type II for O-linked via the O-glycan core 2 structure.

Genes
- Fut8 (107146180): alpha-(1,6)-fucosyltransferase isoform X1 [K00717; EC 2.4.1.68]
- B3gnt2 (107137252): N-acetyllactosaminide beta-1,3-N-acetylglucosaminyltransferase 2 [K00741; EC 2.4.1.149]
- St3gal1 (107142936): CMP-N-acetylneuraminate-beta-galactosamide- alpha-2,3-sialyltransferase 1 [K00780; EC 2.4.3.2, 2.4.3.4]
- St3gal3 (107141856): CMP-N-acetylneuraminate-beta-1,4-galactoside alpha-2,3-sialyltransferase isoform X1 [K00781; EC 2.4.3.6]
- Chst1 (107134571): carbohydrate sulfotransferase 1 [K01022; EC 2.8.2.21]
- St3gal2 (107150913): CMP-N-acetylneuraminate-beta-galactosamide- alpha-2,3-sialyltransferase 2 [K03368; EC 2.4.3.2, 2.4.3.4]
- Chst2 (107143137): carbohydrate sulfotransferase 2 [K04745; EC 2.8.2.-]
- Chst4 (107151093): carbohydrate sulfotransferase 4 [K04746; EC 2.8.2.-]
- B4galt1 (107147853): beta-1,4-galactosyltransferase 1 isoform X2 [K07966; EC 2.4.1.22, 2.4.1.90, 2.4.1.38, 2.4.1.-]
- B4galt2 (107141850): beta-1,4-galactosyltransferase 2 [K07967; EC 2.4.1.22, 2.4.1.90, 2.4.1.38, 2.4.1.-]
- B4galt3 (107147476): beta-1,4-galactosyltransferase 3 isoform X1 [K07968; EC 2.4.1.90, 2.4.1.38, 2.4.1.-]
- 125617682: beta-1,4-galactosyltransferase 3-like [K07968; EC 2.4.1.90, 2.4.1.38, 2.4.1.-]
- B4galt4 (107136294): beta-1,4-galactosyltransferase 4 [K07969; EC 2.4.1.90, 2.4.1.275, 2.4.1.-]
- B3gnt7 (107138421): UDP-GlcNAc:betaGal beta-1,3-N-acetylglucosaminyltransferase 7 [K09664; EC 2.4.1.-]
- 107151089: carbohydrate sulfotransferase 6 [K09671; EC 2.8.2.-]
